Pantothenate/CoA biosynthesis in Oceanimonas GK1

Genome GCF_000243075.1 (Gammaproteobacteria); 8 of 13 orthologous groups present.

- PanB, Ketopantoate hydroxymethyltransferase (COG0413; EC 2.1.2.11): GU3_RS03905 (WP_014291252.1, 264 aa)
  (6R)-5,10-methylene-5,6,7,8-tetrahydrofolate + 3-methyl-2-oxobutanoate + H2O = 2-dehydropantoate + (6S)-5,6,7,8-tetrahydrofolate
- PanE, Ketopantoate reductase (COG1893; EC 1.1.1.169): GU3_RS03185 (WP_014291116.1, 308 aa), GU3_RS06160 (WP_014291664.1, 296 aa)
  (R)-pantoate + NADP(+) = 2-dehydropantoate + NADPH + H(+)
- PanD, Aspartate 1-decarboxylase (COG0853; EC 4.1.1.11): GU3_RS03895 (WP_014291250.1, 126 aa)
  L-aspartate + H(+) = beta-alanine + CO2
- PanC, Pantothenate synthetase (pantoate--beta-alanine ligase, AMP-forming) (COG0414; EC 6.3.2.1): GU3_RS03900 (WP_014291251.1, 282 aa)
  (R)-pantoate + beta-alanine + ATP = (R)-pantothenate + AMP + diphosphate + H(+)
- CoaA, Pantothenate kinase (COG1072; EC 2.7.1.33): GU3_RS03745 (WP_014291225.1, 313 aa)
  (R)-pantothenate + ATP = (R)-4'-phosphopantothenate + ADP + H(+)
- CoaBC, Phosphopantothenoylcysteine synthetase (COG0452; EC 4.1.1.36;EC 6.3.2.5): GU3_RS03220 (WP_014291123.1, 402 aa)
  N-[(R)-4-phosphopantothenoyl]-L-cysteine + H(+) = (R)-4'-phosphopantetheine + CO2; (R)-4'-phosphopantothenate + L-cysteine + CTP = N-[(R)-4-phosphopantothenoyl]-L-cysteine + CMP + diphosphate + H(+)
- CoaD, Phosphopantetheine adenylyltransferase (COG0669; EC 2.7.7.3): GU3_RS03245 (WP_014291128.1, 161 aa)
  (R)-4'-phosphopantetheine + ATP + H(+) = 3'-dephospho-CoA + diphosphate
- CoaE, Dephospho-CoA kinase (COG0237; EC 2.7.1.24): GU3_RS15810 (WP_014293537.1, 205 aa)
  3'-dephospho-CoA + ATP = ADP + CoA + H(+)
Not found in this genome: GadA (COG0076), aPPS (COG1701), PanK (COG5146), PoK (COG1829), CAB4 (COG1019)
